Protein processing in endoplasmic reticulum - Halarcobacter anaerophilus
KEGG pathway aana04141
Organism: Halarcobacter anaerophilus (Prokaryotes > Bacteria > Campylobacterota > Halarcobacter)
Genes are placed on KEGG's reference pathway by orthology. The organism may not use every step.
Class: Genetic Information Processing > Folding, sorting and degradation

Genes:
- htpG (AANAER_0982): chaperone protein HtpG [K04079]
- AANAER_1569: Hsp20/alpha crystallin family protein [K13993]
- AANAER_1570: heat-shock protein Hsp20 [K13993]
- AANAER_2947: heat-shock protein Hsp20 [K13993]
